One subsystem of EMBL GEMs Alcanivorax hongdengensis A 11 3, a genome-scale metabolic model of Alcanivorax hongdengensis A 11 3: 3 reactions and 2 genes.
The model file names no subsystems; reactions are grouped by the subsystem or pathway that their identifiers have in BiGG, VMH, KEGG or MetaCyc, so a group may be only a fragment of its pathway.

1. Glyoxalate carboligase, EC 4.1.1.47
   2 Glyoxylate + H+ => CO2 + 2 Hydroxy 3 oxopropanoate  (cytosol)

2. 2 hydroxy 3 oxopropionate reductase  NAD, EC 1.1.1, 1.1.1.60
   (R)-Glycerate + NAD+ <=> H+ + NADH + 2 Hydroxy 3 oxopropanoate  (cytosol)
   Genes: WP_008928435.1

3. Tartrate decarboxylase, EC 4.1.1.73
   H+ + L-tartrate => CO2 + (R)-Glycerate  (cytosol)
   Genes: WP_008929171.1

Subsystem: Carbohydrates and related molecules